Organism: Alteromonas naphthalenivorans. Proteins placed by automatic annotation (unreviewed entries).

Sub-pathway: chorismate from D-erythrose 4-phosphate and phosphoenolpyruvate
Step 1 of 7: 3-deoxy-7-phosphoheptulonate synthase (EC 2.5.1.54). Genes: ambt_12210 (F5ZDK0)
  D-erythrose 4-phosphate + phosphoenolpyruvate + H2O = 7-phospho-2-dehydro-3-deoxy-D-arabino-heptonate + phosphate [RHEA:14717]
Step 2 of 7: 3-dehydroquinate synthase (EC 4.2.3.4). Genes: aroB (ambt_16180, F5Z597)
  7-phospho-2-dehydro-3-deoxy-D-arabino-heptonate = 3-dehydroquinate + phosphate [RHEA:21968]
Step 3 of 7: 3-dehydroquinate dehydratase (EC 4.2.1.10). Genes: aroQ (ambt_21035, F5Z735)
  3-dehydroquinate = 3-dehydroshikimate + H2O [RHEA:21096]
Step 4 of 7: shikimate dehydrogenase (NADP(+)) (EC 1.1.1.25). Genes: aroE (ambt_00150, F5Z9X9)
  shikimate + NADP(+) = 3-dehydroshikimate + NADPH + H(+) [RHEA:17737]
Step 5 of 7: shikimate kinase (EC 2.7.1.71). Genes: aroK (ambt_16175, F5Z596)
  shikimate + ATP = 3-phosphoshikimate + ADP + H(+) [RHEA:13121]
Step 6 of 7: 3-phosphoshikimate 1-carboxyvinyltransferase (EC 2.5.1.19). Genes: aroA (ambt_08520, F5Z839)
  3-phosphoshikimate + phosphoenolpyruvate = 5-O-(1-carboxyvinyl)-3-phosphoshikimate + phosphate [RHEA:21256]
Step 7 of 7: chorismate synthase (EC 4.2.3.5). Genes: aroC (ambt_12665, F5ZDU1)
  5-O-(1-carboxyvinyl)-3-phosphoshikimate = chorismate + phosphate [RHEA:21020]

Pathway: chorismate biosynthesis (metabolic intermediate biosynthesis) in Alteromonas naphthalenivorans.
